# Cell cycle organisation > DNA replication > elongation > DNA polymerase alpha complex

Organism: Medicago truncatula
Source: MapMan bin assignment (PLAZA 5.0)

Cell cycle organisation > DNA replication > elongation > DNA polymerase alpha complex > catalytic component POLA1 (1):
- Medtr5g017070

Cell cycle organisation > DNA replication > elongation > DNA polymerase alpha complex > replication fork tethering component POLA2 (1):
Medtr3g085750

Cell cycle organisation > DNA replication > elongation > DNA polymerase alpha complex > primase component POLA3 (1):
- Medtr8g097160

Cell cycle organisation > DNA replication > elongation > DNA polymerase alpha complex > primase component POLA4 (1):
- Medtr3g062490

Identifier: 13.2.3.1
Parent bin: Cell cycle organisation > DNA replication > elongation
Child terms with annotated genes: Cell cycle organisation > DNA replication > elongation > DNA polymerase alpha complex > catalytic component POLA1 (1); Cell cycle organisation > DNA replication > elongation > DNA polymerase alpha complex > replication fork tethering component POLA2 (1); Cell cycle organisation > DNA replication > elongation > DNA polymerase alpha complex > primase component POLA3 (1); Cell cycle organisation > DNA replication > elongation > DNA polymerase alpha complex > primase component POLA4 (1)
